Fatty acid biosynthesis - Sander vitreus (walleye)
KEGG pathway svit00061
Organism: Sander vitreus (walleye) (Eukaryotes > Animals > Fishes > other Teleostei)
Projected from a reference pathway through KEGG orthologs, so not all of it need apply to this organism.
Only part of this genome's gene assignments is listed here.
Class: Metabolism > Lipid metabolism

[Fatty acid biosynthesis, elongation (module M00083, complete in this genome)]
1. Acetyl-[acyl-carrier protein] + Malonyl-[acyl-carrier protein] => Acetoacetyl-[acp]. Acetyl-[acyl-carrier protein] + Malonyl-[acyl-carrier protein] <=> Acetoacetyl-[acp] + CO2 + Acyl-carrier protein (R04355, EC 2.3.1.179, 2.3.1.85). Catalysed by fatty acid synthase, animal type: fasn (144536132); 3-oxoacyl-[acyl-carrier-protein] synthase II: oxsm (144528983).
2. Acetoacetyl-[acp] <=> (3R)-3-Hydroxybutanoyl-[acyl-carrier protein]. (3R)-3-Hydroxybutanoyl-[acyl-carrier protein] + NADP+ <=> Acetoacetyl-[acp] + NADPH + H+ (R04533, EC 2.3.1.85). Catalysed by fatty acid synthase, animal type: fasn.
3. (3R)-3-Hydroxybutanoyl-[acyl-carrier protein] <=> But-2-enoyl-[acyl-carrier protein]. (3R)-3-Hydroxybutanoyl-[acyl-carrier protein] <=> But-2-enoyl-[acyl-carrier protein] + H2O (R04428, EC 2.3.1.85). Catalysed by fatty acid synthase, animal type: fasn.
4. But-2-enoyl-[acyl-carrier protein] <=> Butyryl-[acp]. Butyryl-[acp] + NADP+ <=> But-2-enoyl-[acyl-carrier protein] + NADPH + H+ (R04430, EC 2.3.1.85, 1.3.1.-). Catalysed by fatty acid synthase, animal type: fasn; mitochondrial enoyl-[acyl-carrier protein] reductase / trans-2-enoyl-CoA reductase: mecr (144519371).
5. Butyryl-[acp] + Malonyl-[acyl-carrier protein] => 3-Oxohexanoyl-[acp]. Butyryl-[acp] + Malonyl-[acyl-carrier protein] <=> 3-Oxohexanoyl-[acp] + CO2 + Acyl-carrier protein (R04952, EC 2.3.1.179, 2.3.1.85). Catalysed by fatty acid synthase, animal type: fasn; 3-oxoacyl-[acyl-carrier-protein] synthase II: oxsm.
6. 3-Oxohexanoyl-[acp] <=> (3R)-3-Hydroxyhexanoyl-[acyl-carrier protein]. (3R)-3-Hydroxyhexanoyl-[acyl-carrier protein] + NADP+ <=> 3-Oxohexanoyl-[acp] + NADPH + H+ (R04953, EC 2.3.1.85). Catalysed by fatty acid synthase, animal type: fasn.
7. (3R)-3-Hydroxyhexanoyl-[acyl-carrier protein] <=> trans-Hex-2-enoyl-[acp]. (3R)-3-Hydroxyhexanoyl-[acyl-carrier protein] <=> trans-Hex-2-enoyl-[acp] + H2O (R04954, EC 2.3.1.85). Catalysed by fatty acid synthase, animal type: fasn.
8. trans-Hex-2-enoyl-[acp] <=> Hexanoyl-[acp]. Hexanoyl-[acp] + NADP+ <=> trans-Hex-2-enoyl-[acp] + NADPH + H+ (R04956, EC 2.3.1.85, 1.3.1.-). Catalysed by fatty acid synthase, animal type: fasn; mitochondrial enoyl-[acyl-carrier protein] reductase / trans-2-enoyl-CoA reductase: mecr.
9. Hexanoyl-[acp] + Malonyl-[acyl-carrier protein] => 3-Oxooctanoyl-[acp]. Hexanoyl-[acp] + Malonyl-[acyl-carrier protein] <=> 3-Oxooctanoyl-[acp] + CO2 + Acyl-carrier protein (R04957, EC 2.3.1.179, 2.3.1.85). Catalysed by fatty acid synthase, animal type: fasn; 3-oxoacyl-[acyl-carrier-protein] synthase II: oxsm.
10. 3-Oxooctanoyl-[acp] <=> (3R)-3-Hydroxyoctanoyl-[acyl-carrier protein]. (3R)-3-Hydroxyoctanoyl-[acyl-carrier protein] + NADP+ <=> 3-Oxooctanoyl-[acp] + NADPH + H+ (R04536, EC 2.3.1.85). Catalysed by fatty acid synthase, animal type: fasn.
11. (3R)-3-Hydroxyoctanoyl-[acyl-carrier protein] <=> trans-Oct-2-enoyl-[acp]. (3R)-3-Hydroxyoctanoyl-[acyl-carrier protein] <=> trans-Oct-2-enoyl-[acp] + H2O (R04537, EC 2.3.1.85). Catalysed by fatty acid synthase, animal type: fasn.
12. trans-Oct-2-enoyl-[acp] <=> Octanoyl-[acp]. Octanoyl-[acp] + NADP+ <=> trans-Oct-2-enoyl-[acp] + NADPH + H+ (R04959, EC 2.3.1.85, 1.3.1.-). Catalysed by fatty acid synthase, animal type: fasn; mitochondrial enoyl-[acyl-carrier protein] reductase / trans-2-enoyl-CoA reductase: mecr.
13. Octanoyl-[acp] + Malonyl-[acyl-carrier protein] => 3-Oxodecanoyl-[acp]. Octanoyl-[acp] + Malonyl-[acyl-carrier protein] <=> 3-Oxodecanoyl-[acp] + CO2 + Acyl-carrier protein (R04960, EC 2.3.1.179, 2.3.1.85). Catalysed by fatty acid synthase, animal type: fasn; 3-oxoacyl-[acyl-carrier-protein] synthase II: oxsm.
14. 3-Oxodecanoyl-[acp] <=> (3R)-3-Hydroxydecanoyl-[acyl-carrier protein]. (3R)-3-Hydroxydecanoyl-[acyl-carrier protein] + NADP+ <=> 3-Oxodecanoyl-[acp] + NADPH (R04534, EC 2.3.1.85). Catalysed by fatty acid synthase, animal type: fasn.
15. (3R)-3-Hydroxydecanoyl-[acyl-carrier protein] <=> trans-Dec-2-enoyl-[acp]. (3R)-3-Hydroxydecanoyl-[acyl-carrier protein] <=> trans-Dec-2-enoyl-[acp] + H2O (R04535, EC 2.3.1.85). Catalysed by fatty acid synthase, animal type: fasn.
16. trans-Dec-2-enoyl-[acp] <=> Decanoyl-[acp]. Decanoyl-[acp] + NADP+ <=> trans-Dec-2-enoyl-[acp] + NADPH + H+ (R04962, EC 2.3.1.85, 1.3.1.-). Catalysed by fatty acid synthase, animal type: fasn; mitochondrial enoyl-[acyl-carrier protein] reductase / trans-2-enoyl-CoA reductase: mecr.
17. Decanoyl-[acp] + Malonyl-[acyl-carrier protein] => 3-Oxododecanoyl-[acp]. Decanoyl-[acp] + Malonyl-[acyl-carrier protein] <=> 3-Oxododecanoyl-[acp] + CO2 + Acyl-carrier protein (R04963, EC 2.3.1.179, 2.3.1.85). Catalysed by fatty acid synthase, animal type: fasn; 3-oxoacyl-[acyl-carrier-protein] synthase II: oxsm.
18. 3-Oxododecanoyl-[acp] <=> (3R)-3-Hydroxydodecanoyl-[acyl-carrier protein]. (3R)-3-Hydroxydodecanoyl-[acyl-carrier protein] + NADP+ <=> 3-Oxododecanoyl-[acp] + NADPH + H+ (R04964, EC 2.3.1.85). Catalysed by fatty acid synthase, animal type: fasn.
19. (3R)-3-Hydroxydodecanoyl-[acyl-carrier protein] <=> trans-Dodec-2-enoyl-[acp]. (3R)-3-Hydroxydodecanoyl-[acyl-carrier protein] <=> trans-Dodec-2-enoyl-[acp] + H2O (R04965, EC 2.3.1.85). Catalysed by fatty acid synthase, animal type: fasn.
20. trans-Dodec-2-enoyl-[acp] <=> Dodecanoyl-[acyl-carrier protein]. Dodecanoyl-[acyl-carrier protein] + NADP+ <=> trans-Dodec-2-enoyl-[acp] + NADPH + H+ (R04725, EC 2.3.1.85, 1.3.1.-). Catalysed by fatty acid synthase, animal type: fasn; mitochondrial enoyl-[acyl-carrier protein] reductase / trans-2-enoyl-CoA reductase: mecr.
21. Dodecanoyl-[acyl-carrier protein] + Malonyl-[acyl-carrier protein] => 3-Oxotetradecanoyl-[acp]. Dodecanoyl-[acyl-carrier protein] + Malonyl-[acyl-carrier protein] <=> 3-Oxotetradecanoyl-[acp] + CO2 + Acyl-carrier protein (R04726, EC 2.3.1.179, 2.3.1.85). Catalysed by fatty acid synthase, animal type: fasn; 3-oxoacyl-[acyl-carrier-protein] synthase II: oxsm.
22. 3-Oxotetradecanoyl-[acp] <=> (3R)-3-Hydroxytetradecanoyl-[acyl-carrier protein]. (3R)-3-Hydroxytetradecanoyl-[acyl-carrier protein] + NADP+ <=> 3-Oxotetradecanoyl-[acp] + NADPH + H+ (R04566, EC 2.3.1.85). Catalysed by fatty acid synthase, animal type: fasn.
23. (3R)-3-Hydroxytetradecanoyl-[acyl-carrier protein] <=> trans-Tetradec-2-enoyl-[acp]. (3R)-3-Hydroxytetradecanoyl-[acyl-carrier protein] <=> trans-Tetradec-2-enoyl-[acp] + H2O (R04568, EC 2.3.1.85). Catalysed by fatty acid synthase, animal type: fasn.
24. trans-Tetradec-2-enoyl-[acp] <=> Tetradecanoyl-[acp]. Tetradecanoyl-[acp] + NADP+ <=> trans-Tetradec-2-enoyl-[acp] + NADPH + H+ (R04967, EC 2.3.1.85, 1.3.1.-). Catalysed by fatty acid synthase, animal type: fasn; mitochondrial enoyl-[acyl-carrier protein] reductase / trans-2-enoyl-CoA reductase: mecr.
25. Tetradecanoyl-[acp] + Malonyl-[acyl-carrier protein] => 3-Oxohexadecanoyl-[acp]. Tetradecanoyl-[acp] + Malonyl-[acyl-carrier protein] <=> 3-Oxohexadecanoyl-[acp] + CO2 + Acyl-carrier protein (R04968, EC 2.3.1.179, 2.3.1.85). Catalysed by fatty acid synthase, animal type: fasn; 3-oxoacyl-[acyl-carrier-protein] synthase II: oxsm.
26. 3-Oxohexadecanoyl-[acp] <=> (3R)-3-Hydroxypalmitoyl-[acyl-carrier protein]. (3R)-3-Hydroxypalmitoyl-[acyl-carrier protein] + NADP+ <=> 3-Oxohexadecanoyl-[acp] + NADPH + H+ (R04543, EC 2.3.1.85). Catalysed by fatty acid synthase, animal type: fasn.
27. (3R)-3-Hydroxypalmitoyl-[acyl-carrier protein] <=> trans-Hexadec-2-enoyl-[acp]. (3R)-3-Hydroxypalmitoyl-[acyl-carrier protein] <=> trans-Hexadec-2-enoyl-[acp] + H2O (R04544, EC 2.3.1.85). Catalysed by fatty acid synthase, animal type: fasn.
28. trans-Hexadec-2-enoyl-[acp] <=> Hexadecanoyl-[acp]. Hexadecanoyl-[acp] + NADP+ <=> trans-Hexadec-2-enoyl-[acp] + NADPH + H+ (R04970, EC 2.3.1.85, 1.3.1.-). Catalysed by fatty acid synthase, animal type: fasn; mitochondrial enoyl-[acyl-carrier protein] reductase / trans-2-enoyl-CoA reductase: mecr.

[Fatty acid biosynthesis, initiation (module M00082, complete in this genome)]
1. Acetyl-CoA <=> Malonyl-CoA. ATP + Acetyl-CoA + HCO3- <=> ADP + Orthophosphate + Malonyl-CoA (R00742, EC 6.4.1.2). Catalysed by acetyl-CoA carboxylase / biotin carboxylase 2: acacb (144518183); acetyl-CoA carboxylase / biotin carboxylase 1: acaca (144528002).
2. Malonyl-CoA => Malonyl-[acyl-carrier protein]. Malonyl-CoA + Acyl-carrier protein <=> CoA + Malonyl-[acyl-carrier protein] (R01626, EC 2.3.1.85). Catalysed by fatty acid synthase, animal type: fasn.
3. From the substrate of step 1: Acetyl-CoA => Acetyl-[acyl-carrier protein]. Acetyl-CoA + Acyl-carrier protein <=> CoA + Acetyl-[acyl-carrier protein] (R01624, EC 2.3.1.85). Catalysed by fatty acid synthase, animal type: fasn.
4. Acetyl-[acyl-carrier protein] + Malonyl-[acyl-carrier protein] => Acetoacetyl-[acp]. Reaction R04355 (fasn, oxsm), as in step 1 of module M00083.

[Further reactions]
  Hexadecanoic acid => Palmitoyl-CoA. ATP + Hexadecanoic acid + CoA <=> AMP + Palmitoyl-CoA + Diphosphate (R01280, EC 6.2.1.3). Catalysed by long-chain-fatty-acid---CoA ligase: acsl3a (144515703), acsl2 (144518727), 144524666, acsl1a (144524733), acsl4a (144524775), acsl3b (144526305), acsl6 (144527728), acsl5 (144535885).
  Acyl-[acyl-carrier protein] + Malonyl-[acyl-carrier protein] => 3-Oxoacyl-[acyl-carrier protein]. Acyl-[acyl-carrier protein] + Malonyl-[acyl-carrier protein] <=> 3-Oxoacyl-[acyl-carrier protein] + CO2 + Acyl-carrier protein (R02768, EC 2.3.1.179). Catalysed by 3-oxoacyl-[acyl-carrier-protein] synthase II: oxsm.
  trans-2,3-Dehydroacyl-[acyl-carrier protein] <=> Acyl-[acyl-carrier protein]. Acyl-[acyl-carrier protein] + NADP+ <=> trans-2,3-Dehydroacyl-[acyl-carrier protein] + NADPH + H+ (R01404, EC 1.3.1.-). Catalysed by fatty acid synthase, animal type: fasn; mitochondrial enoyl-[acyl-carrier protein] reductase / trans-2-enoyl-CoA reductase: mecr.
  Hexadecanoyl-[acp] + Malonyl-[acyl-carrier protein] => 3-Oxostearoyl-[acp]. Hexadecanoyl-[acp] + Malonyl-[acyl-carrier protein] <=> 3-Oxostearoyl-[acp] + Acyl-carrier protein + CO2 (R07762, EC 2.3.1.179). Catalysed by 3-oxoacyl-[acyl-carrier-protein] synthase II: oxsm.
  Octanoyl-[acp] => Octanoic acid. Octanoyl-[acp] + H2O <=> Acyl-carrier protein + Octanoic acid (R08157, EC 3.1.2.21). Catalysed by medium-chain acyl-[acyl-carrier-protein] hydrolase: olah (144528385).
  Decanoyl-[acp] => Decanoic acid. Decanoyl-[acp] + H2O <=> Acyl-carrier protein + Decanoic acid (R08158, EC 3.1.2.21). Catalysed by medium-chain acyl-[acyl-carrier-protein] hydrolase: olah.
  Dodecanoyl-[acyl-carrier protein] => Dodecanoic acid. Dodecanoyl-[acyl-carrier protein] + H2O <=> Acyl-carrier protein + Dodecanoic acid (R04014, EC 3.1.2.21). Catalysed by medium-chain acyl-[acyl-carrier-protein] hydrolase: olah.
  Tetradecanoyl-[acp] => Tetradecanoic acid. Tetradecanoyl-[acp] + H2O <=> Acyl-carrier protein + Tetradecanoic acid (R08159, EC 3.1.2.14). Catalysed by fatty acid synthase, animal type: fasn.
  Hexadecanoyl-[acp] => Hexadecanoic acid. Hexadecanoyl-[acp] + H2O <=> Acyl-carrier protein + Hexadecanoic acid (R01706, EC 2.3.1.85). Catalysed by fatty acid synthase, animal type: fasn.
  Malonyl-CoA + Acetyl-CoA => Long-chain fatty acid. Acetyl-CoA + n Malonyl-CoA + 2n NADPH + 2n H+ <=> Long-chain fatty acid + n CO2 + 2n NADP+ + (n+1) CoA + n H2O (R05188, EC 2.3.1.85). Catalysed by fatty acid synthase, animal type: fasn.
  Long-chain fatty acid => Long-chain acyl-CoA. ATP + Long-chain fatty acid + CoA <=> AMP + Diphosphate + Long-chain acyl-CoA (R00390, EC 6.2.1.3). Catalysed by long-chain-fatty-acid---CoA ligase: acsl3a, acsl2, 144524666, acsl1a, acsl4a, acsl3b, acsl6, acsl5.
  Long-chain acyl-[acyl-carrier protein] => Long-chain fatty acid. Long-chain acyl-[acyl-carrier protein] + H2O <=> Acyl-carrier protein + Long-chain fatty acid (R12329, EC 3.1.2.21). Catalysed by medium-chain acyl-[acyl-carrier-protein] hydrolase: olah.

[Other genes on the map]
  hsd17b8 (144529187): 17beta-estradiol 17-dehydrogenase / 3alpha(17beta)-hydroxysteroid dehydrogenase (NAD+) / 3-oxoacyl-[acyl-carrier protein] reductase alpha subunit [K13370; EC 1.1.1.62, 1.1.1.239]

[Modules complete in this genome]
  beta-Oxidation, acyl-CoA synthesis (M00086)
  Fatty acid biosynthesis, initiation (M00082)
  Fatty acid biosynthesis, elongation (M00083)
